Penicillin and cephalosporin biosynthesis - Limihaloglobus sulfuriphilus
KEGG pathway pbas00311
Organism: Limihaloglobus sulfuriphilus (Prokaryotes > Bacteria > Planctomycetota > Limihaloglobus)
Genes are placed on KEGG's reference pathway by orthology. The organism may not use every step.
Only part of this genome's gene assignments is listed here.
Class: Metabolism > Biosynthesis of other secondary metabolites

[Reactions]
* Cephalosporin C => Deacetylcephalosporin C. Cephalosporin C + H2O <=> Deacetylcephalosporin C + Acetate (R03062, EC 3.1.1.41). Catalysed by cephalosporin-C deacetylase: axeA (SMSP2_02919).
